Streptococcus agalactiae SA623

Carbohydrate-active enzymes of this genome, by CAZy family (locus or protein name [GenBank protein]).
Taxonomy ID: 1311
Lineage: cellular organisms; Bacteria; Bacillati; Bacillota; Bacilli; Lactobacillales; Streptococcaceae; Streptococcus
Glycoside Hydrolases (GH) in 17 proteins; GlycosylTransferases (GT) in 29 proteins; Polysaccharide Lyases (PL) in 2 proteins; Carbohydrate Esterases (CE) in 3 proteins; Carbohydrate-Binding Modules (CBM) in 6 proteins

GH1
  SaSA623_0681 (BglA) [AUP39707.1]
  SaSA623_0955 (AscB) (fragment) [AUP39968.1]
GH2
  SaSA623_0595 (fragment) [AUP39626.1]
GH13
  SaSA623_1635 (DexB) [AUP40612.1]
GH23
  SaSA623_0925 [AUP39938.1]
GH25
  SaSA623_0648 [AUP39675.1]
GH32
  SaSA623_1460 (ScrB) [AUP40446.1]
GH33
  SaSA623_1643 (fragment) [AUP40620.1]
  SaSA623_1644 (fragment) [AUP40621.1]
GH36
  SaSA623_0419 [AUP39466.1]
GH73
  SaSA623_0322 [AUP39372.1]
  SaSA623_1623 [AUP40600.1]
GH77
  SaSA623_1227 [AUP40225.1]
GH88
  SaSA623_1611 [AUP40589.1]
GHnc
  SaSA623_1801 [AUP40769.1]
GT1
  SaSA623_1031 (fragment) [AUP40041.1]
  SaSA623_1032 (fragment) [AUP40042.1]
GT2
  SaSA623_1029 [AUP40039.1]
  SaSA623_0388 [AUP39437.1]
  SaSA623_1265 [AUP40260.1]
  SaSA623_1204 [AUP40203.1]
  SaSA623_1028 [AUP40038.1]
  SaSA623_1325 [AUP40319.1]
  SaSA623_1210 [AUP40209.1]
  SaSA623_1203 [AUP40202.1]
  SaSA623_1211 [AUP40210.1]
  SaSA623_1200 [AUP40199.1]
GT4
  SaSA623_1212 [AUP40211.1]
  SaSA623_0602 [AUP39631.1]
  SaSA623_1199 [AUP40198.1]
  SaSA623_1239 [AUP40235.1]
  SaSA623_0601 [AUP39630.1]
GT8
  SaSA623_0703 [AUP39729.1]
  SaSA623_1238 [AUP40234.1]
  SaSA623_1245 (fragment) [AUP40241.1]
GT28
  SaSA623_0468 (MurG) [AUP39507.1]
GT35
  SaSA623_1226 [AUP40224.1]
GT51
  SaSA623_0247 [AUP39304.1]
  SaSA623_0062 [AUP39126.1]
  SaSA623_1733 [AUP40704.1]
GT100
  SaSA623_1027 [AUP40037.1]
GT113
  SaSA623_1246 [AUP40242.1]
GT119
  SaSA623_0653 [AUP39679.1]
  SaSA623_0533 [AUP39570.1]
PL12
  SaSA623_1607 [AUP40585.1]
CE4
  SaSA623_0717 [AUP39743.1]
  SaSA623_0984 (fragment) [AUP39995.1]
CE9
  SaSA623_0029 (NagA) [AUP39095.1]
CBM41+CBM48+GH13
  SaSA623_0748 [AUP39773.1]
CBM48+GH13
  SaSA623_0749 (GlgB) (fragment) [AUP39774.1]
CBM50
  SaSA623_0184 (SiP) [AUP39242.1]
  SaSA623_1802 [AUP40770.1]
CBM70+PL8
  SaSA623_1057 (HylB) [AUP40066.1]